Organism: Brassica napus
Source: MapMan bin assignment (PLAZA 5.0)

Genes assigned to this bin (14):
A10p21700, C02p09320, C09p59430, A03p29080, A07p21010, A01p15450, C09p17460, A04p15030, C09p59400, C04p49320, C03p35140, A09p14470, C06p20320, A10p21670

MapMan bin: Cell wall organisation > cutin and suberin > cutin polyester biosynthesis > lysophospholipase (BDG)
Identifier: 21.9.5.1
Parent bin: Cell wall organisation > cutin and suberin > cutin polyester biosynthesis
